Dimethylallyl diphosphate biosynthesis in Gelidibacter sediminis

Class: Isoprenoid biosynthesis. Proteins placed by automatic annotation (unreviewed entries).

Other members. Genes: BXY82_0132 (A0A4R7Q5K1)
